Organism: Rhodovulum kholense. Proteins placed by automatic annotation (unreviewed entries).

Sub-pathway: 2-dehydro-3-deoxy-D-gluconate from pectin
Step 4 of 5: 5-dehydro-4-deoxy-D-glucuronate isomerase (EC 5.3.1.17). Genes: kduI (C8N38_11352, A0A8E2VI31)
  5-dehydro-4-deoxy-D-glucuronate = 3-deoxy-D-glycero-2,5-hexodiulosonate [RHEA:23896]

Pathway: pectin degradation (glycan metabolism) in Rhodovulum kholense.
